Valine, leucine and isoleucine degradation in unclassified Oscillospiraceae (metagenomic species pangenome msp_1096)
Subsystem of Gut microbiome atlas model msp_1096, a genome-scale metabolic model of unclassified Oscillospiraceae (metagenomic species pangenome msp_1096). It holds 3 reactions.
The model file names no subsystems; reactions are grouped by the subsystem or pathway that their identifiers have in BiGG, VMH, KEGG or MetaCyc, so a group may be only a fragment of its pathway.

1. (R)-2-Methyl-3-oxopropanoyl-CoA CoA-carbonylmutase, EC 5.4.99.2
   L-methylmalonyl-CoA ⇌ Succinyl-CoA  (cytosol)

2. (R)-2-Methyl-3-oxopropanoyl-CoA 2-epimerase, EC 5.1.99.1
   L-methylmalonyl-CoA ⇌ D-methylmalonyl-CoA  (cytosol)

3. 3-Methylbutanoyl-CoA:(acceptor) 2,3-oxidoreductase, EC 1.3.99.3, 1.3.99.10
   FADH2 + Dimethylacryloyl-CoA → FAD + Isovaleryl-CoA  (cytosol)